Organism: Brassica oleracea
Source: MapMan bin assignment (PLAZA 5.0)

Genes assigned to this bin (3):
- BolC6t38271H
- BolC6t40165H
- BolC2t09477H

MapMan bin: Chromatin organisation > histone chaperone activities > HIRA histone chaperone complex > component UBN
Identifier: 12.2.3.2
Parent bin: Chromatin organisation > histone chaperone activities > HIRA histone chaperone complex
